Peptidoglycan recycling in Aminobacter aganoensis

Class: Cell wall biogenesis. Proteins placed by automatic annotation (unreviewed entries).

Member: anhydro-N-acetylmuramic acid kinase (EC 2.7.1.170). Genes: anmK (GGR00_002293, A0A7X0KKZ1)
  1,6-anhydro-N-acetyl-beta-muramate + ATP + H2O = N-acetyl-D-muramate 6-phosphate + ADP + H(+) [RHEA:24952]
